Protoheme biosynthesis in Salipaludibacillus neizhouensis

Class: Porphyrin-containing compound metabolism. Proteins placed by automatic annotation (unreviewed entries).

Member: coproporphyrinogen III oxidase (coproporphyrin-forming) (EC 1.3.3.15). Genes: CR203_00365 (A0A3A9K676)
  coproporphyrinogen III + 3 O2 = coproporphyrin III + 3 H2O2 [RHEA:43436]
Member: coproporphyrin ferrochelatase (EC 4.99.1.9). Genes: hemH (CR203_00360, A0A3A9KG55)
  Fe-coproporphyrin III + 2 H(+) = coproporphyrin III + Fe(2+) [RHEA:49572]
